# Photosynthesis > photophosphorylation > chlororespiration > NADH dehydrogenase-like (NDH) complex > subcomplex B > PnsB4/NDF6 component

Organism: Arabidopsis thaliana
Source: MapMan bin assignment (Mercator4 X4, Ensembl Plants 39)

Genes assigned to this bin (1):
- PnsB4 (NDH dependent flow 6)

Identifier: 1.1.8.1.3.4
Parent bin: Photosynthesis > photophosphorylation > chlororespiration > NADH dehydrogenase-like (NDH) complex > subcomplex B
